MapMan bin: Solute transport > carrier-mediated transport > APC superfamily > aromatic amino acid transporter (HAAAP)
Species: Carica papaya
Database: MapMan bin assignment (PLAZA 5.0)
Identifier: 24.2.3.8
Parent bin: Solute transport > carrier-mediated transport > APC superfamily

Genes assigned to this bin (2):
- Cpa.g.sc34.194
- Cpa.g.sc59.30
